9838 (GEMsforTrophicLevels): Dietary fiber binding
Organism: Camelus dromedarius
12 reactions.

1. Binding of Betaglucans with Glycocholate (BGLUGCHe)
   glycocholate + Beta-Glucans => Beta Glucan-Glycocholate Complex  (extracellular)
   Evidence: PMID 17251929

2. Binding of Betaglucans with Taurocholate (BGLUTCHLe)
   taurocholate + Beta-Glucans => Beta Glucan-Taurocholic Acid Complex  (extracellular)
   Evidence: PMID 17251929

3. Binding of Betaglucans with Taurodeoxycholate (BGLUTDECHOe)
   Beta-Glucans + taurodeoxycholate => Beta Glucan-Taurodeoxycholic Acid Complex  (extracellular)
   Evidence: PMID 17251929

4. Binding of Guar Gums with Deoxyxholic Acid (GUMDCHAe)
   3alpha,12alpha-dihydroxy-5beta-cholanate + Gums => Guar Gum-Deoxyxholic Acid Complex  (extracellular)
   Evidence: PMID 21611850, 7825524

5. Binding of Guar Gums with Glycocholate (GUMGCHLe)
   glycocholate + Gums => Guar Gum-Glycocholate Complex  (extracellular)
   Evidence: PMID 21611850, 7825524

6. Binding of Guar Gums with Taurocholate (GUMTCHOLe)
   taurocholate + Gums => Guar Gum-Taurocholic Acid Complex  (extracellular)
   Evidence: PMID 21611850, 7825524

7. Binding of Pectins with Deoxycholic Acid (PECDCHe)
   H+ + 3alpha,12alpha-dihydroxy-5beta-cholanate + Pectin => Pectin-Deoxycholic Acid Complex  (extracellular)
   Evidence: PMID 16925468, 12537466, 9808647

8. Binding of Pectins with Glycocholate (PECGCHLe)
   glycocholate + H+ + Pectin => Pectin-Glycocholate Complex  (extracellular)
   Evidence: PMID 16925468, 12537466, 9808647

9. Binding of Pectins with Taurocholate (PECTCHLe)
   H+ + taurocholate + Pectin => Pectin-Taurocholic Acid Complex  (extracellular)
   Evidence: PMID 16925468, 12537466, 9808647

10. Binding of Psyllium with Glycocholate (PSYGCHe)
   glycocholate + Psyllium => Psillium-Glycocholic Acid Complex  (extracellular)

11. Binding of Psyllium with Taurocholate (PSYTCHe)
   taurocholate + Psyllium => Psyllium-Taurocholic Acid Complex  (extracellular)

12. Binding of Psyllium with Taurodeoxycholate (PSYTDECHe)
   taurodeoxycholate + Psyllium => Psyllium-Taurodeoxycholic Acid Complex  (extracellular)